N(7)-methylguanine-tRNA biosynthesis in Ancylomarina euxina

Class: tRNA modification. Proteins placed by automatic annotation (unreviewed entries).

Member: tRNA (guanine(46)-N(7))-methyltransferase (EC 2.1.1.33). Genes: trmB (DWB61_11830, A0A425XZM3)
  guanosine(46) in tRNA + S-adenosyl-L-methionine = N(7)-methylguanosine(46) in tRNA + S-adenosyl-L-homocysteine [RHEA:42708]
